Peptidoglycan biosynthesis in Hymenobacter lapidiphilus

Class: Cell wall biogenesis. Proteins placed by automatic annotation (unreviewed entries).

Member: D-alanine--D-alanine ligase (EC 6.3.2.4). Genes: ddl (HW554_08245, A0A7Y7PNQ3)
  2 D-alanine + ATP = D-alanyl-D-alanine + ADP + phosphate + H(+) [RHEA:11224]
Member: UDP-N-acetylmuramate dehydrogenase (EC 1.3.1.98). Genes: murB (HW554_10785, A0A7Y7U6Q9)
  UDP-N-acetyl-alpha-D-muramate + NADP(+) = UDP-N-acetyl-3-O-(1-carboxyvinyl)-alpha-D-glucosamine + NADPH + H(+) [RHEA:12248]
Member: glutamate racemase (EC 5.1.1.3). Genes: murI (HW554_03730, A0A7Y7PME4)
  L-glutamate = D-glutamate [RHEA:12813]
Member: UDP-N-acetylmuramoyl-L-alanine--D-glutamate ligase (EC 6.3.2.9). Genes: murD (HW554_08555, A0A7Y7PNU7)
  UDP-N-acetyl-alpha-D-muramoyl-L-alanine + D-glutamate + ATP = UDP-N-acetyl-alpha-D-muramoyl-L-alanyl-D-glutamate + ADP + phosphate + H(+) [RHEA:16429]
Member: UDP-N-acetylglucosamine 1-carboxyvinyltransferase (EC 2.5.1.7). Genes: murA (HW554_07835, A0A7Y7PNN8)
  phosphoenolpyruvate + UDP-N-acetyl-alpha-D-glucosamine = UDP-N-acetyl-3-O-(1-carboxyvinyl)-alpha-D-glucosamine + phosphate [RHEA:18681]
Member: UDP-N-acetylmuramate--L-alanine ligase (EC 6.3.2.8). Genes: murC (HW554_08570, A0A7Y7U5F6)
  UDP-N-acetyl-alpha-D-muramate + L-alanine + ATP = UDP-N-acetyl-alpha-D-muramoyl-L-alanine + ADP + phosphate + H(+) [RHEA:23372]
Member: UDP-N-acetylmuramoyl-L-alanyl-D-glutamate--2,6-diaminopimelate ligase (EC 6.3.2.13). Genes: murE (HW554_08545, A0A7Y7PP27)
  UDP-N-acetyl-alpha-D-muramoyl-L-alanyl-D-glutamate + meso-2,6-diaminopimelate + ATP = UDP-N-acetyl-alpha-D-muramoyl-L-alanyl-gamma-D-glutamyl-meso-2,6-diaminopimelate + ADP + phosphate + H(+) [RHEA:23676]
Member: peptidoglycan glycosyltransferase (EC 2.4.99.28). Genes: mtgA (HW554_00785, A0A7Y7PKW4)
  [GlcNAc-(1->4)-Mur2Ac(oyl-L-Ala-gamma-D-Glu-L-Lys-D-Ala-D-Ala)](n)-di-trans,octa-cis-undecaprenyl diphosphate + beta-D-GlcNAc-(1->4)-Mur2Ac(oyl-L-Ala-gamma-D-Glu-L-Lys-D-Ala-D-Ala)-di-trans,octa-cis-undecaprenyl diphosphate = [GlcNAc-(1->4)-Mur2Ac(oyl-L-Ala-gamma-D-Glu-L-Lys-D-Ala-D-Ala)](n+1)-di-trans,octa-cis-undecaprenyl diphosphate + di-trans,octa-cis-undecaprenyl diphosphate + H(+) [RHEA:23708]
Member: UDP-N-acetylmuramoyl-tripeptide--D-alanyl-D-alanine ligase (EC 6.3.2.10). Genes: murF (HW554_14355, A0A7Y7PQY1)
  D-alanyl-D-alanine + UDP-N-acetyl-alpha-D-muramoyl-L-alanyl-gamma-D-glutamyl-meso-2,6-diaminopimelate + ATP = UDP-N-acetyl-alpha-D-muramoyl-L-alanyl-gamma-D-glutamyl-meso-2,6-diaminopimeloyl-D-alanyl-D-alanine + ADP + phosphate + H(+) [RHEA:28374]
Member: phospho-N-acetylmuramoyl-pentapeptide-transferase (EC 2.7.8.13). Genes: mraY (HW554_08550, A0A7Y7PNV0)
  UDP-N-acetyl-alpha-D-muramoyl-L-alanyl-gamma-D-glutamyl-meso-2,6-diaminopimeloyl-D-alanyl-D-alanine + di-trans,octa-cis-undecaprenyl phosphate = di-trans,octa-cis-undecaprenyl diphospho-N-acetyl-alpha-D-muramoyl-L-alanyl-D-glutamyl-meso-2,6-diaminopimeloyl-D-alanyl-D-alanine + UMP [RHEA:28386]
Member: undecaprenyldiphospho-muramoylpentapeptide beta-N-acetylglucosaminyltransferase (EC 2.4.1.227). Genes: murG (HW554_08565, A0A7Y7PNU1)
  di-trans,octa-cis-undecaprenyl diphospho-N-acetyl-alpha-D-muramoyl-L-alanyl-D-glutamyl-meso-2,6-diaminopimeloyl-D-alanyl-D-alanine + UDP-N-acetyl-alpha-D-glucosamine = di-trans,octa-cis-undecaprenyl diphospho-[N-acetyl-alpha-D-glucosaminyl-(1->4)]-N-acetyl-alpha-D-muramoyl-L-alanyl-D-glutamyl-meso-2,6-diaminopimeloyl-D-alanyl-D-alanine + UDP + H(+) [RHEA:31227]
Other members. Genes: HW554_01830 (A0A7Y7PLJ3), HW554_17765 (A0A7Y7U7R8)
